Ergothioneine biosynthesis in Geodermatophilus tzadiensis

Class: Amino-acid biosynthesis. Proteins placed by automatic annotation (unreviewed entries).

Member: glutamate--cysteine ligase (EC 6.3.2.2). Genes: egtA (LY71_11692, A0A2T0TFF9)
  L-cysteine + L-glutamate + ATP = gamma-L-glutamyl-L-cysteine + ADP + phosphate + H(+) [RHEA:13285]
Member: L-histidine N(alpha)-methyltransferase (EC 2.1.1.44). Genes: egtD (LY71_11695, A0A2T0TFH5)
  L-histidine + 3 S-adenosyl-L-methionine = hercynine + 3 S-adenosyl-L-homocysteine + 3 H(+) [RHEA:38471]
Member: gamma-glutamyl hercynylcysteine S-oxide synthase (EC 1.14.99.50). Genes: egtB (LY71_11693, A0A2T0TFJ1)
  gamma-L-glutamyl-L-cysteine + hercynine + O2 = gamma-L-glutamyl-hercynylcysteine S-oxide + H2O [RHEA:42672]
Member: gamma-glutamyl hercynylcysteine S-oxide hydrolase (EC 3.5.1.118). Genes: egtC (LY71_11694, A0A2T0TFI7)
  gamma-L-glutamyl-hercynylcysteine S-oxide + H2O = S-(hercyn-2-yl)-L-cysteine S-oxide + L-glutamate [RHEA:42684]
Member: hercynylcysteine S-oxide lyase (EC 4.4.1.36). Genes: egtE (LY71_116100, A0A2T0TFH7)
  S-(hercyn-2-yl)-L-cysteine S-oxide + AH2 + H(+) = ergothioneine + pyruvate + A + NH4(+) [RHEA:42688]
